Phenylalanine, tyrosine and tryptophan biosynthesis in Mycolicibacterium llatzerense
Subsystem of 280871.6 (emmamglass/ProbioticsAndWomensHealth), a genome-scale metabolic model of Mycolicibacterium llatzerense. It holds 17 reactions and 28 genes.
The model file names no subsystems; reactions are grouped by the subsystem or pathway that their identifiers have in BiGG, VMH, KEGG or MetaCyc, so a group may be only a fragment of its pathway.
Identifiers like msa:Mycsm_04763 are KEGG genes, often of other species, which seem to stand in for this genome's matching genes.

reaction | equation | compartment | EC | gene rule | PMID
rxn19253_c: L-Arogenate hydro-lyase (decarboxylating) | Pretyrosine + H+ -> L-Phenylalanine + H2O + CO2 | cytosol | 4.2.1.51, 4.2.1.91 | msa:Mycsm_04763 or cun:Cul210932_2191 or cace:CACET_c30780 or lne:FZC33_18180 or vna:PN96_13440 or pru:PRU_0284 or mgro:FZ046_04680 or haa:A5892_18630 | -
rxn27110_c: Shikimate 5-Dehydrogenase | Shikimate + NADP <-> 3-Dehydroshikimate + NADPH + H+ | cytosol | 1.1.1.25, 1.1.1.282 | mgro:FZ046_00255 or msu:MS0133 or ptp:RCA23_c30470 or mmc:Mmcs_2349 | -
rxn30580_c: 3-DEHYDROQUINATE-DEHYDRATASE-RXN | 5-Dehydroquinate <-> H2O + 3-Dehydroshikimate | cytosol | 4.2.1.10 | myv:G155_09630 | -
rxn38710_c: ATP:shikimate 3-phosphotransferase | ATP + Shikimate <-> 3-phosphoshikimate + ADP + H+ | cytosol | 2.7.1.71 | mgro:FZ046_18040 | -
rxn33166_c: 3-Phosphoshikimate 1-Carboxyvinyltransferase | Phosphoenolpyruvate + 3-phosphoshikimate -> Phosphate + 5-O--1-Carboxyvinyl-3-phosphoshikimate | cytosol | 2.5.1.19 | myv:G155_09520 | -
rxn32460_c: Chorismate Synthase | 5-O--1-Carboxyvinyl-3-phosphoshikimate -> Phosphate + Chorismate | cytosol | 4.2.3.5 | mmc:Mmcs_2352 | -
rxn33299_c: Chorismate Mutase | Chorismate -> Prephenate | cytosol | 5.4.99.5 | mgo:AFA91_30265 or mphl:MPHLCCUG_00931 | -
rxn33346_c: Prephenate Dehydratase | Prephenate + H+ -> Phenylpyruvate + H2O + CO2 | cytosol | 4.2.1.51, 4.2.1.91 | msa:Mycsm_04763 or cun:Cul210932_2191 or cace:CACET_c30780 or lne:FZC33_18180 or vna:PN96_13440 or pru:PRU_0284 or mgro:FZ046_04680 or haa:A5892_18630 | -
rxn33078_c: Prephenate Dehydrogenase | NAD + Prephenate -> NADH + CO2 + p-hydroxyphenylpyruvate | cytosol | 1.3.1.12 | msg:MSMEI_6163 | -
rxn38043_c: ANS | L-Glutamine + Chorismate -> Pyruvate + L-Glutamate + H+ + Anthranilate | cytosol | 4.1.3.27 | mva:Mvan_2814 | -
rxn38274_c: ANPRT | Anthranilate + PRPP -> N-5-phosphoribosyl-anthranilate + PPi + H+ | cytosol | 2.4.2.18 | daa:AKL17_1428 or msm:MSMEG_4258 | -
rxn32242_c: Chorismate Pyruvate-Lyase (Amino-Accepting; Anthranilate-Forming) | NH3 + Chorismate -> H2O + Pyruvate + H+ + Anthranilate | cytosol | 4.1.3.27 | mva:Mvan_2814 | -
rxn38069_c: Dahpsyn-Rxn.N | H2O + Phosphoenolpyruvate + D-Erythrose4-phosphate -> Phosphate + DAHP | cytosol | 2.5.1.54, 4.1.2.15 | mll:B1R94_11145 or sacg:FDZ84_20980 | -
rxn32559_c: 3-Dehydroquinate-Synthase-Rxn.D | DAHP -> 5-Dehydroquinate + Phosphate | cytosol | 4.2.3.4 | myv:G155_13740 | -
rxn33706_c: 1-(2-Carboxyphenylamino)-1-deoxy-D-ribulose-5-phosphate | 1-(2-carboxyphenylamino)-1-deoxyribulose 5-phosphate + H+ -> H2O + CO2 + Indoleglycerol phosphate | cytosol | 4.1.1.48 | msa:Mycsm_02984 | -
rxn33281_c: (1S,2R)-1-C-(Indol-3-Yl)Glycerol 3-Phosphate D-Glyceraldehyde-3-Phosphate-Lyase | Indoleglycerol phosphate <-> indol + Glyceraldehyde3-phosphate | cytosol | 4.1.2.8, 4.2.1.20 | msp:Mspyr1_29420 or mgo:AFA91_23765 | -
rxn30979_c: L-Serine hydro-lyase (adding indoleglycerol-phosphate) | L-Serine + indol -> H2O + L-Tryptophan | cytosol | 4.2.1.122, 4.2.1.20 | msp:Mspyr1_29420 or mgo:AFA91_23765 | -

Genes: msa:Mycsm_04763, cun:Cul210932_2191, cace:CACET_c30780, lne:FZC33_18180, vna:PN96_13440, pru:PRU_0284, mgro:FZ046_04680, haa:A5892_18630, daa:AKL17_1428, msm:MSMEG_4258, mgro:FZ046_00255, msu:MS0133, ptp:RCA23_c30470, mmc:Mmcs_2349, mgo:AFA91_30265, mphl:MPHLCCUG_00931, myv:G155_13740, msp:Mspyr1_29420, mgo:AFA91_23765, mgro:FZ046_18040, mll:B1R94_11145, sacg:FDZ84_20980, mmc:Mmcs_2352, msg:MSMEI_6163, myv:G155_09630, mva:Mvan_2814, msa:Mycsm_02984, myv:G155_09520